Adenosylcobalamin biosynthesis in Geobacillus thermopakistaniensis

Class: Cofactor biosynthesis. Proteins placed by automatic annotation (unreviewed entries).

Sub-pathway: cob(II)yrinate a,c-diamide from sirohydrochlorin (anaerobic route)
Step 6 of 10: cobalt-precorrin-5B (C(1))-methyltransferase (EC 2.1.1.195). Genes: cbiD (T260_14700, A0A7U9P569)
  Co-precorrin-5B + S-adenosyl-L-methionine = Co-precorrin-6A + S-adenosyl-L-homocysteine [RHEA:26285]

Sub-pathway: adenosylcobalamin from cob(II)yrinate a,c-diamide
Step 2 of 7: corrinoid adenosyltransferase (EC 2.5.1.17). Genes: T260_07805 (A0A7U9JBM1)
  2 cob(II)yrinate a,c diamide + reduced [electron-transfer flavoprotein] + 2 ATP = 2 adenosylcob(III)yrinate a,c-diamide + 2 triphosphate + oxidized [electron-transfer flavoprotein] + 3 H(+) [RHEA:11528]
  2 cob(II)alamin + reduced [electron-transfer flavoprotein] + 2 ATP = 2 adenosylcob(III)alamin + 2 triphosphate + oxidized [electron-transfer flavoprotein] + 3 H(+) [RHEA:28671]
Step 5 of 7: adenosylcobinamide-phosphate guanylyltransferase (EC 2.7.7.62); adenosylcobinamide kinase (EC 2.7.1.156). Genes: T260_07785 (A0A7U9JBK1)
  adenosylcob(III)inamide phosphate + GTP + H(+) = adenosylcob(III)inamide-GDP + diphosphate [RHEA:22712]
  adenosylcob(III)inamide + GTP = adenosylcob(III)inamide phosphate + GDP + H(+) [RHEA:15765]
  adenosylcob(III)inamide + ATP = adenosylcob(III)inamide phosphate + ADP + H(+) [RHEA:15769]
Step 7 of 7: adenosylcobinamide-GDP ribazoletransferase (EC 2.7.8.26). Genes: cobS (T260_07790, A0A7U9JBP0)
  alpha-ribazole 5'-phosphate + adenosylcob(III)inamide-GDP = adenosylcob(III)alamin 5'-phosphate + GMP + H(+) [RHEA:23560]
  alpha-ribazole + adenosylcob(III)inamide-GDP = adenosylcob(III)alamin + GMP + H(+) [RHEA:16049]

Not placed at a step:
Member: threonine-phosphate decarboxylase (EC 4.1.1.81). Genes: T260_07780 (A0A7U9JBG9)
  O-phospho-L-threonine + H(+) = (R)-1-aminopropan-2-yl phosphate + CO2 [RHEA:11492]
Other members. Genes: cobQ (T260_17635, A0A7U9J887), cbiN (T260_14735, A0A7U9J8Y8), T260_14720 (A0A7U9J8Z4), cbiM (T260_14740, A0A7U9J958), T260_07800 (A0A7U9JBP5), cobD (T260_07775, A0A7U9JBP9), T260_14710 (A0A7U9P5E2), cbiF (T260_14685, A0A7U9P5E7), T260_14705 (A0A7U9P605)
